Organism: Methylobacterium nodulans ORS 2060. Proteins placed by automatic annotation (unreviewed entries).

Sub-pathway: 3,4-dihydroxybenzoate from 3-dehydroquinate
Step 2 of 2: 3-dehydroshikimate dehydratase (EC 4.2.1.118). Genes: Mnod_0122 (B8IUC4)
  3-dehydroshikimate = 3,4-dihydroxybenzoate + H2O [RHEA:24848]

Pathway: 3,4-dihydroxybenzoate biosynthesis (aromatic compound metabolism) in Methylobacterium nodulans ORS 2060.
